A KEGG organism pathway
Organism: Brasilonema sennae (Prokaryotes > Bacteria > Cyanobacteriota > Brasilonema)
Genes are placed on KEGG's reference pathway by orthology. The organism may not use every step.
Only part of this genome's gene assignments is listed here.

Reactions:
- 3-Chloro-2-methyldienelactone => 3-Chloro-2-methylmaleylacetate. 3-Chloro-2-methyldienelactone + H2O <=> 3-Chloro-2-methylmaleylacetate (R09220, EC 3.1.1.45). Catalysed by carboxymethylenebutenolidase: DP114_10775.
- 2-Chloro-5-methyl-cis-dienelactone => 2-Chloro-5-methylmaleylacetate. 2-Chloro-5-methyl-cis-dienelactone + H2O <=> 2-Chloro-5-methylmaleylacetate (R09222, EC 3.1.1.45). Catalysed by carboxymethylenebutenolidase: DP114_10775.

Name of this pathway: Toluene degradation - Brasilonema sennae
KEGG pathway bsen00623
Class: Metabolism > Xenobiotics biodegradation and metabolism
